# Protein biosynthesis > ribosome biogenesis > small ribosomal subunit (SSU) > SSU processome > pre-40S ribosomal subunit nuclear assembly > UtpC module > assembly factor (RRP7)

Organism: Chenopodium quinoa
Source: MapMan bin assignment (PLAZA 5.0)

Genes assigned to this bin (4):
AUR62026768 LOC110704956 AUR62011452 AUR62013504

Identifier: 17.1.3.2.1.4.2
Parent bin: Protein biosynthesis > ribosome biogenesis > small ribosomal subunit (SSU) > SSU processome > pre-40S ribosomal subunit nuclear assembly > UtpC module
